Phospholipid metabolism in Faecalibacterium prausnitzii L2-6

Class: Lipid metabolism. Proteins placed by automatic annotation (unreviewed entries).

Member: acyl phosphate:glycerol-3-phosphate acyltransferase (EC 2.3.1.275). Genes: plsY (FP2_02680, D4K355)
  an acyl phosphate + sn-glycerol 3-phosphate = a 1-acyl-sn-glycero-3-phosphate + phosphate [RHEA:34075]
